Pathway: Glyoxylate and dicarboxylate metabolism - Pyricularia oryzae
KEGG pathway mgr00630
Organism: Pyricularia oryzae (Eukaryotes > Fungi > Ascomycetes > Sordariomycetes)
Projected from a reference pathway through KEGG orthologs, so not all of it need apply to this organism.
Class: Metabolism > Carbohydrate metabolism

Glyoxylate cycle (module M00012, complete in this genome)
1) Acetyl-CoA + Oxaloacetate <=> Citrate. Citrate + CoA <=> Acetyl-CoA + H2O + Oxaloacetate (R00351, EC 2.3.3.1, 2.3.3.5). Catalysed by citrate synthase: MGG_02617, MGG_07202.
2) Citrate <=> cis-Aconitate. Citrate <=> cis-Aconitate + H2O (R01325, EC 4.2.1.3). Catalysed by aconitate hydratase: MGG_03521.
3) cis-Aconitate <=> Isocitrate. Isocitrate <=> cis-Aconitate + H2O (R01900, EC 4.2.1.3). Catalysed by aconitate hydratase: MGG_03521.
4) Isocitrate => Glyoxylate. Isocitrate <=> Succinate + Glyoxylate (R00479, EC 4.1.3.1). Catalysed by isocitrate/methylisocitrate lyase: MGG_02616, MGG_04895.
5) Acetyl-CoA + Glyoxylate <=> (S)-Malate. (S)-Malate + CoA <=> Acetyl-CoA + H2O + Glyoxylate (R00472, EC 2.3.3.9). Catalysed by malate synthase: MGG_02813.
6) (S)-Malate <=> Oxaloacetate. (S)-Malate + NAD+ <=> Oxaloacetate + NADH + H+ (R00342, EC 1.1.1.37). Catalysed by malate dehydrogenase: MGG_08835, MGG_09367.

Photorespiration (module M00532, partly present)
1) D-Ribulose 1,5-bisphosphate => 2-Phosphoglycolate + 3-Phospho-D-glycerate. Reaction R03140. No gene is listed for this step.
2) 2-Phosphoglycolate => Glycolate. Reaction R01334. No gene is listed for this step.
3) Glycolate + Oxygen <=> Glyoxylate + Hydrogen peroxide. Reaction R00475. No gene is listed for this step.
4) Hydrogen peroxide => Oxygen. 2 Hydrogen peroxide <=> Oxygen + 2 H2O (R00009, EC 1.11.1.6). Catalysed by catalase: MGG_06442, MGG_10061.
5) From the product of step 3: Glyoxylate + L-Glutamate => 2-Oxoglutarate + Glycine. Glycine + 2-Oxoglutarate <=> Glyoxylate + L-Glutamate (R00372, EC 2.6.1.44). Catalysed by alanine-glyoxylate transaminase / serine-glyoxylate transaminase / serine-pyruvate transaminase: MGG_02525.
- Alternative to step 5: Glyoxylate => Glycine. L-Alanine + Glyoxylate <=> Pyruvate + Glycine (R00369, EC 2.6.1.44). Catalysed by alanine-glyoxylate transaminase / serine-glyoxylate transaminase / serine-pyruvate transaminase: MGG_02525.
6) Glycine => L-Serine. 5,10-Methylenetetrahydrofolate + Glycine + H2O <=> Tetrahydrofolate + L-Serine (R00945, EC 2.1.2.1). Catalysed by glycine hydroxymethyltransferase: MGG_00923, MGG_13781.
7) L-Serine + Glyoxylate <=> Hydroxypyruvate + Glycine (R00588, EC 2.6.1.45). Catalysed by alanine-glyoxylate transaminase / serine-glyoxylate transaminase / serine-pyruvate transaminase: MGG_02525.
8) Hydroxypyruvate => D-Glycerate. D-Glycerate + NAD+ <=> Hydroxypyruvate + NADH + H+ (R01388, EC 1.1.1.26). Catalysed by glyoxylate reductase: MGG_12929.
9) D-Glycerate => 3-Phospho-D-glycerate. ATP + D-Glycerate <=> ADP + 3-Phospho-D-glycerate (R01514, EC 2.7.1.31). Catalysed by D-glycerate 3-kinase: MGG_06149.
10) From the product of step 7: Glycine => Ammonia. Glycine + Tetrahydrofolate + NAD+ <=> 5,10-Methylenetetrahydrofolate + Ammonia + CO2 + NADH + H+ (R01221, EC 1.4.1.27). Catalysed by glycine cleavage system P protein (glycine dehydrogenase): MGG_15038; dihydrolipoyl dehydrogenase: MGG_17072; glycine cleavage system T protein (aminomethyltransferase): MGG_04826; glycine cleavage system H protein: MGG_04861.

Further reactions
- Acetyl-CoA => Acetoacetyl-CoA. 2 Acetyl-CoA <=> CoA + Acetoacetyl-CoA (R00238, EC 2.3.1.9). Catalysed by acetyl-CoA C-acetyltransferase: MGG_01755, MGG_13499.
- Formate <=> CO2. Formate + NAD+ <=> H+ + CO2 + NADH (R00519, EC 1.17.1.9). Catalysed by formate dehydrogenase: MGG_04034.
- Oxalate => Oxalyl-CoA. ATP + Oxalate + CoA <=> AMP + Diphosphate + Oxalyl-CoA (R01558, EC 6.2.1.8). Catalysed by oxalate---CoA ligase: MGG_06199.
- Glycolate <=> Glyoxylate. Glycolate + NAD+ <=> Glyoxylate + NADH + H+ (R00717, EC 1.1.1.26). Catalysed by glyoxylate reductase: MGG_12929.
- L-Glutamate => L-Glutamine. ATP + L-Glutamate + Ammonia <=> ADP + Orthophosphate + L-Glutamine (R00253, EC 6.3.1.2). Catalysed by glutamine synthetase: MGG_02538, MGG_06888, MGG_14279.
- D-Glycerate => 2-Phospho-D-glycerate. D-Glycerate + ATP <=> 2-Phospho-D-glycerate + ADP (R08572, EC 2.7.1.165). Catalysed by glycerate 2-kinase: MGG_13763.
- Acetate => Acetyl-CoA. ATP + Acetate + CoA <=> AMP + Diphosphate + Acetyl-CoA (R00235, EC 6.2.1.1). Catalysed by acetyl-CoA synthetase: MGG_03201, MGG_04590.
- 4-Hydroxy-2-oxoglutarate <=> Pyruvate + Glyoxylate (R00470, EC 4.1.3.16). Catalysed by 4-hydroxy-2-oxoglutarate aldolase: MGG_05159, MGG_07933, MGG_08615, MGG_16966.
- N-Formylderivatives => Formate. Formamide + H2O <=> Formate + Ammonia (R00524, EC 3.5.1.49). Catalysed by formamidase: MGG_17079.
- N-Formylderivatives => Formate. 10-Formyltetrahydrofolate + H2O <=> Formate + Tetrahydrofolate (R00944, EC 3.5.1.10). Catalysed by formyltetrahydrofolate deformylase: MGG_08008.
- N-Formylderivatives => Formate. L-Formylkynurenine + H2O <=> Formate + L-Kynurenine (R01959, EC 3.5.1.9). Catalysed by kynurenine formamidase: MGG_15074.

Compounds on the reference map, across all species
Oxygen; CO2; Ammonia; Pyruvate; Acetyl-CoA; L-Glutamate; 2-Oxoglutarate; Hydrogen peroxide; Acetate; Oxaloacetate; Glycine; Succinate; Glyoxylate; L-Aspartate; Formate; L-Glutamine; L-Serine; Succinyl-CoA; Propanoyl-CoA; Glycerone phosphate; Butanoyl-CoA; (S)-Malate; Citrate; Glycolate; Hydroxypyruvate; 3-Phospho-D-glycerate; Oxalate; D-Glycerate; Glycolaldehyde; Isocitrate; Oxalyl-CoA; Acetoacetyl-CoA; cis-Aconitate; meso-Tartaric acid; 2-Phospho-D-glycerate; (S)-Methylmalonyl-CoA; Formyl-CoA; Crotonoyl-CoA; Pentanoyl-CoA; (R,R)-Tartaric acid; Dihydroxyfumarate; 2-Phosphoglycolate; 4-Hydroxy-2-oxoglutarate; 2-Hydroxy-3-oxopropanoate; D-Ribulose 1,5-bisphosphate; (R)-Methylmalonyl-CoA; Ethylene glycol; Mesaconate; 3-Ethylmalate; 3-Oxalomalate; 3-Propylmalate; Formyl phosphate; 2-Hydroxy-3-oxoadipate; 2-Hydroxy-3-oxosuccinate; trans-2,3-Epoxysuccinate; (R)-3-Hydroxybutanoyl-CoA; L-threo-3-Methylaspartate; L-Malyl-CoA; Iminoaspartate; L-erythro-3-Methylmalyl-CoA; 2-Methylfumaryl-CoA; N-Formylderivatives; (2S)-Ethylmalonyl-CoA; (2S)-Methylsuccinyl-CoA; D-erythro-3-Hydroxyaspartate; (2R)-Ethylmalonyl-CoA; D-Ribulose 1-phosphate

Modules complete in this genome
- Glyoxylate cycle (M00012)
- Glycine cleavage system (M00621)

Related pathways
- Glycolysis / Gluconeogenesis; Citrate cycle (TCA cycle); Pentose phosphate pathway; Ascorbate and aldarate metabolism; Fatty acid degradation; Purine metabolism; Alanine, aspartate and glutamate metabolism; Glycine, serine and threonine metabolism; Cysteine and methionine metabolism; Pyruvate metabolism; Carbon fixation by Calvin cycle; Vitamin B6 metabolism; Nitrogen metabolism
